Organism: Setaria italica
Source: MapMan bin assignment (PLAZA 5.0)

Genes assigned to this bin (1):
- Seita.6G055700

MapMan bin: Multi-process regulation > circadian clock system > core oscillator protein (LHY/CCA1)
Identifier: 27.1.1
Parent bin: Multi-process regulation > circadian clock system
